# Vitamin B6 metabolism - Methylacidiphilum kamchatkense
KEGG pathway mkc00750
Organism: Methylacidiphilum kamchatkense (Prokaryotes > Bacteria > Verrucomicrobiota > Methylacidiphilum)
The steps and any description are KEGG's general ones. This genome's genes are matched to them by orthology.
Class: Metabolism > Metabolism of cofactors and vitamins

Pyridoxal phosphate biosynthesis, erythrose-4P => pyridoxal-P (module M00124, partly present)
1. D-Erythrose 4-phosphate <=> 4-Phospho-D-erythronate. Reaction R01825. No gene is listed for this step.
2. 4-Phospho-D-erythronate <=> 2-Oxo-3-hydroxy-4-phosphobutanoate. Reaction R04210. No gene is listed for this step.
3. 2-Oxo-3-hydroxy-4-phosphobutanoate <=> O-Phospho-4-hydroxy-L-threonine. Reaction R05085. No gene is listed for this step.
4. O-Phospho-4-hydroxy-L-threonine => 2-Amino-3-oxo-4-phosphonooxybutyrate. O-Phospho-4-hydroxy-L-threonine + NAD+ <=> 2-Amino-3-oxo-4-phosphonooxybutyrate + NADH + H+ (R05681, EC 1.1.1.262). Catalysed by 4-hydroxythreonine-4-phosphate dehydrogenase: kam1_1867.
5. 2-Amino-3-oxo-4-phosphonooxybutyrate => 3-Amino-2-oxopropyl phosphate. 2-Amino-3-oxo-4-phosphonooxybutyrate <=> 3-Amino-2-oxopropyl phosphate + CO2 (R07406, EC 1.1.1.262). Catalysed by 4-hydroxythreonine-4-phosphate dehydrogenase: kam1_1867.
6. 3-Amino-2-oxopropyl phosphate => Pyridoxine phosphate. 3-Amino-2-oxopropyl phosphate + 1-Deoxy-D-xylulose 5-phosphate <=> Pyridoxine phosphate + Orthophosphate + 2 H2O (R05838, EC 2.6.99.2). Catalysed by pyridoxine 5-phosphate synthase: kam1_1546.
7. Pyridoxine phosphate => Pyridoxal phosphate. Pyridoxine phosphate + Oxygen <=> Hydrogen peroxide + Pyridoxal phosphate (R00278, EC 1.4.3.5). Catalysed by pyridoxamine 5'-phosphate oxidase: kam1_1150.

Further reactions
O-Phospho-4-hydroxy-L-threonine => 4-Hydroxy-L-threonine. O-Phospho-4-hydroxy-L-threonine + H2O <=> 4-Hydroxy-L-threonine + Orthophosphate (R05086, EC 4.2.3.1). Catalysed by threonine synthase: kam1_1240, kam1_1562.
Pyridoxine <=> Pyridoxal. Pyridoxine + Oxygen <=> Pyridoxal + Hydrogen peroxide (R01711, EC 1.4.3.5). Catalysed by pyridoxamine 5'-phosphate oxidase: kam1_1150.
Pyridoxamine phosphate => Pyridoxal phosphate. Pyridoxamine phosphate + H2O + Oxygen <=> Pyridoxal phosphate + Ammonia + Hydrogen peroxide (R00277, EC 1.4.3.5). Catalysed by pyridoxamine 5'-phosphate oxidase: kam1_1150.
Pyridoxamine <=> Pyridoxal. Pyridoxamine + H2O + Oxygen <=> Pyridoxal + Ammonia + Hydrogen peroxide (R01710, EC 1.4.3.5). Catalysed by pyridoxamine 5'-phosphate oxidase: kam1_1150.
